Organism: Myotis davidii. Proteins placed by automatic annotation (unreviewed entries).

Sub-pathway: D-fructose 6-phosphate from N-acetylneuraminate
Step 4 of 5: N-acetylglucosamine-6-phosphate deacetylase (EC 3.5.1.25). Genes: MDA_GLEAN10007729 (L5LVG3)
  N-acetyl-D-glucosamine 6-phosphate + H2O = D-glucosamine 6-phosphate + acetate [RHEA:22936]

Pathway: N-acetylneuraminate degradation (amino-sugar metabolism) in Myotis davidii.
